Malonyl-CoA biosynthesis in Neisseria weaveri

Class: Lipid metabolism. Proteins placed by automatic annotation (unreviewed entries).

Sub-pathway: malonyl-CoA from acetyl-CoA
Step 1 of 1: biotin carboxylase (EC 6.3.4.14). Genes: accC (NCTC12742_01514, A0A448VP93)
  N(6)-biotinyl-L-lysyl-[protein] + hydrogencarbonate + ATP = N(6)-carboxybiotinyl-L-lysyl-[protein] + ADP + phosphate + H(+) [RHEA:13501]
Step 1 of 1: acetyl-CoA carboxytransferase (EC 2.1.3.15). Genes: accD (NCTC12742_00523, A0A448VK12), accA (NCTC12742_01954, A0A448VQH9)
  N(6)-carboxybiotinyl-L-lysyl-[protein] + acetyl-CoA = N(6)-biotinyl-L-lysyl-[protein] + malonyl-CoA [RHEA:54728]
